Protein translocation > mitochondrion > inner mitochondrion membrane TIM translocation system > phosphatase component Tim50
Oropetium thomaeum, MapMan bin assignment (PLAZA 5.0)

Identifier: 23.2.3.7
Parent bin: Protein translocation > mitochondrion > inner mitochondrion membrane TIM translocation system

Genes assigned to this bin (2):
- Ot_Chr3_g12597
- Ot_Chr5_g03536
